Organism: Pseudobacteriovorax antillogorgiicola. Proteins placed by automatic annotation (unreviewed entries).

Sub-pathway: 5-phospho-alpha-D-ribose 1-diphosphate from D-ribose 5-phosphate (route I)
Step 1 of 1: ribose-phosphate diphosphokinase (EC 2.7.6.1). Genes: prs (SAMN06296036_101299, A0A1Y6BA75)
  D-ribose 5-phosphate + ATP = 5-phospho-alpha-D-ribose 1-diphosphate + AMP + H(+) [RHEA:15609]

Pathway: 5-phospho-alpha-D-ribose 1-diphosphate biosynthesis (metabolic intermediate biosynthesis) in Pseudobacteriovorax antillogorgiicola.
